Organism: Homo sapiens

Components:
- TMTC4 (Protein O-mannosyl-transferase TMTC4, UniProt Q5T4D3)
- SNX12 (Sorting nexin-12, UniProt Q9UMY4)

hu.MAP: huMAP3_03711.1
Evidence: machine learning method evidence used in automatic assertion (ECO:0008004)

Complex: Predicted complex SNX12-TMTC4
Complex Portal accession: CPX-21448